# Prodigiosin biosynthesis - Geobacter sp. M21
KEGG pathway gem00333
Organism: Geobacter sp. M21 (Prokaryotes > Bacteria > Thermodesulfobacteriota > Geobacter)
Derived from the reference map by orthology, which does not show that the pathway is active here.
Class: Metabolism > Biosynthesis of other secondary metabolites

## Reactions
- L-Proline => L-Prolyl-[pcp]. L-Proline + Peptidyl-carrier protein + ATP <=> L-Prolyl-[pcp] + AMP + Diphosphate (R06746, EC 6.2.1.53). Catalysed by L-proline---[L-prolyl-carrier protein] ligase: GM21_0555.
- L-Prolyl-[pcp] => Pyrrole-2-carbonyl-[pcp]. L-Prolyl-[pcp] + 2 Electron-transferring flavoprotein <=> Pyrrole-2-carbonyl-[pcp] + 2 Reduced electron-transferring flavoprotein (R06747, EC 1.3.8.14). Catalysed by L-prolyl-PCP dehydrogenase: GM21_0556.
- Malonyl-CoA => Dodecanoyl-[acyl-carrier protein]. Malonyl-CoA + Acetyl-CoA <=> Dodecanoyl-[acyl-carrier protein] (R11671). Catalysed by 3-oxoacyl-[acyl-carrier protein] reductase: GM21_1156, GM21_2821; enoyl-[acyl-carrier protein] reductase I: GM21_1396; [acyl-carrier-protein] S-malonyltransferase: GM21_1155.
